Urate degradation in Neoasaia chiangmaiensis

Class: Purine metabolism. Proteins placed by automatic annotation (unreviewed entries).

Sub-pathway: (S)-allantoin from urate
Step 3 of 3: 2-oxo-4-hydroxy-4-carboxy-5-ureidoimidazoline decarboxylase (EC 4.1.1.97). Genes: A0U93_02350 (A0A1U9KMH1)
  5-hydroxy-2-oxo-4-ureido-2,5-dihydro-1H-imidazole-5-carboxylate + H(+) = (S)-allantoin + CO2 [RHEA:26301]
